A KEGG organism pathway
Organism: Streptomyces coralus (Prokaryotes > Bacteria > Actinomycetota > Streptomyces)
The steps and any description are KEGG's general ones. This genome's genes are matched to them by orthology.

Reactions
  Urea => CO2. Urea + H2O <=> CO2 + 2 Ammonia (R00131, EC 3.5.1.5). Catalysed by urease subunit alpha: QU709_11700, QU709_37700; urease subunit beta: QU709_37695; urease subunit gamma: QU709_37690; urease subunit gamma/beta: ureA (QU709_11705).
  Urea => Urea-1-carboxylate. ATP + Urea + HCO3- <=> ADP + Orthophosphate + Urea-1-carboxylate (R00774, EC 6.3.4.6). Catalysed by urea/guanidine carboxylase: QU709_35430.
  Urea-1-carboxylate => CO2. Urea-1-carboxylate + H2O <=> 2 CO2 + 2 Ammonia (R00005, EC 3.5.1.54). Catalysed by allophanate hydrolase: atzF (QU709_35425).
  Urea => HCO3-. Urea + 2 H2O <=> HCO3- + 2 Ammonia (R13420, EC 3.5.1.5). Catalysed by urease subunit alpha: QU709_11700, QU709_37700; urease subunit beta: QU709_37695; urease subunit gamma: QU709_37690; urease subunit gamma/beta: ureA.
  ATP + Guanidine + HCO3- <=> ADP + Orthophosphate + Carboxyguanidine (R13626, EC 6.3.4.26). Catalysed by urea/guanidine carboxylase: QU709_35430.

Name of this pathway: Atrazine degradation - Streptomyces coralus
KEGG pathway scoa00791
Class: Metabolism > Xenobiotics biodegradation and metabolism
